Organism: Anaeromicropila herbilytica. Proteins placed by automatic annotation (unreviewed entries).

Sub-pathway: N(2)-acetyl-L-ornithine from L-glutamate
Step 1 of 4: amino-acid N-acetyltransferase (EC 2.3.1.1); glutamate N-acetyltransferase (EC 2.3.1.35). Genes: argJ (bsdtb5_30510, A0A7R7ENB3)
  L-glutamate + acetyl-CoA = N-acetyl-L-glutamate + CoA + H(+) [RHEA:24292]
  N(2)-acetyl-L-ornithine + L-glutamate = N-acetyl-L-glutamate + L-ornithine [RHEA:15349]
Step 2 of 4: acetylglutamate kinase (EC 2.7.2.8). Genes: argB (bsdtb5_30500, A0A7R7EMU1)
  N-acetyl-L-glutamate + ATP = N-acetyl-L-glutamyl 5-phosphate + ADP [RHEA:14629]
Step 3 of 4: N-acetyl-gamma-glutamyl-phosphate reductase (EC 1.2.1.38). Genes: argC (bsdtb5_30520, A0A7R7ENH7)
  N-acetyl-L-glutamate 5-semialdehyde + phosphate + NADP(+) = N-acetyl-L-glutamyl 5-phosphate + NADPH + H(+) [RHEA:21588]
Step 4 of 4: acetylornithine transaminase (EC 2.6.1.11). Genes: argD (bsdtb5_30490, A0A7R7EN13)
  N(2)-acetyl-L-ornithine + 2-oxoglutarate = N-acetyl-L-glutamate 5-semialdehyde + L-glutamate [RHEA:18049]

Sub-pathway: carbamoyl phosphate from bicarbonate
Step 1 of 1: carbamoyl-phosphate synthase (glutamine-hydrolyzing) (EC 6.3.5.5). Genes: carA (bsdtb5_14390, A0A7R7EJY7)
  hydrogencarbonate + L-glutamine + 2 ATP + H2O = carbamoyl phosphate + L-glutamate + 2 ADP + phosphate + 2 H(+) [RHEA:18633]
  L-glutamine + H2O = L-glutamate + NH4(+) [RHEA:15889]
Step 1 of 1: carbamoyl-phosphate synthase (glutamine-hydrolyzing) (EC 6.3.5.5); carbamoyl-phosphate synthase (ammonia) (EC 6.3.4.16). Genes: carB1 (bsdtb5_14400, A0A7R7EJ82)
  hydrogencarbonate + L-glutamine + 2 ATP + H2O = carbamoyl phosphate + L-glutamate + 2 ADP + phosphate + 2 H(+) [RHEA:18633]
  hydrogencarbonate + NH4(+) + 2 ATP = carbamoyl phosphate + 2 ADP + phosphate + 2 H(+) [RHEA:18029]

Sub-pathway: L-arginine from L-ornithine and carbamoyl phosphate
Step 2 of 3: argininosuccinate synthase (EC 6.3.4.5). Genes: argG (bsdtb5_30530, A0A7R7IDI4)
  L-citrulline + L-aspartate + ATP = 2-(N(omega)-L-arginino)succinate + AMP + diphosphate + H(+) [RHEA:10932]
Step 3 of 3: argininosuccinate lyase (EC 4.3.2.1). Genes: argH (bsdtb5_33100, A0A7R7ENW2)
  2-(N(omega)-L-arginino)succinate = fumarate + L-arginine [RHEA:24020]

Not placed at a step:
Other members. Genes: argR (bsdtb5_17020, A0A7R7EL06)

Pathway: L-arginine biosynthesis (amino-acid biosynthesis) in Anaeromicropila herbilytica.
